Proline biosynthesis V (from arginine)

Organism: Echinochloa crus-galli
Source: Plant Reactome R-ECG-1119318; GO: L-proline biosynthetic process (GO:0055129)

Inferred computationally, by protein orthology, from the curated rice pathway; names of forms and residue numbers follow that pathway's proteins.

Parent pathway: Amino acid biosynthesis

Steps, following the curated links (steps without a link are placed after those that make their inputs):

Step 1: ornithine carbamoyltransferase
L-Cit + Pi => L-Orn + CAP
Location: cytosol
Enzyme or catalyst: Homologues of ornithine carbamoyltransferase (LOC_OS02G47590), ornithine carbamoyltransferase activity (EC 2.1.3.3)
Where:
  L-Cit = L-citrulline zwitterion
  L-Orn = L-ornithinium(1+)
  CAP = carbamoyl phosphate(2-)
  Homologues of ornithine carbamoyltransferase (LOC_OS02G47590) = any of scaffold279.93, scaffold122.77, scaffold2.1013
Follows, from another pathway: Synthesis of L-Ornithine catalyzed by acetyltransferase (in Arginine biosynthesis); Synthesis of L-Ornithine catalyzed by deacetylase (in Arginine biosynthesis); arginase (in Citrulline biosynthesis)
Leads to: step 2
Leads on, in another pathway, to: ornithine aminotransferase (L-glutamate-5-semialdehyde to L-ornithine) (in Citrulline biosynthesis)

Step 2: ornithine aminotransferase
L-Orn + 2OG => L-Glu5S + L-Glu
Location: cytosol
Enzyme or catalyst: Homologues of aminotransferase (LOC_OS03G44150), L-ornithine transaminase activity (EC 2.6.1.13)
Where:
  2OG = 2-oxoglutarate(2-)
  L-Glu5S = L-glutamic 5-semialdehyde zwitterion
  L-Glu = L-glutamate(1-)
  Homologues of aminotransferase (LOC_OS03G44150) = any of scaffold20.341, scaffold25.677, scaffold55.399
Follows, from another pathway: arginase (in Citrulline biosynthesis); glutamate-5-semialdehyde dehydrogenase (in Citrulline biosynthesis)
Leads to: step 1
Leads on, in another pathway, to: ornithine carbamoyltransferase (L-ornithine to L-citrulline) (in Citrulline biosynthesis)

Step 3: pyrroline-5-carboxylate reductase
1PYR-5COOH + NAD(P)H + H+ => L-Pro + NAD(P)+
Location: cytosol
Enzyme or catalyst: Homologues of pyrroline-5-carboxylate reductase (LOC_OS01G71990.1), pyrroline-5-carboxylate reductase activity (EC 1.5.1.2)
Where:
  1PYR-5COOH = (S)-1-pyrroline-5-carboxylate
  NAD(P)H = any of NADH, NADPH
  L-Pro = L-proline zwitterion
  NAD(P)+ = any of NAD+, NADP+
  Homologues of pyrroline-5-carboxylate reductase (LOC_OS01G71990.1) = any of scaffold184.186, scaffold210.41, scaffold31.96

Members (9): scaffold122.77, scaffold184.186, scaffold2.1013, scaffold20.341, scaffold210.41, scaffold25.677, scaffold279.93, scaffold31.96, scaffold55.399